guaiacol biosynthesis

Organism: Volvox carteri
Source: VcarteriCyc enzyme list, placed on PMN pathways by enzyme name (computationally predicted pathway/genome database)

Reactions in order:
1. S-adenosyl-L-methionine + catechol => guaiacol + S-adenosyl-L-homocysteine + H+ (EC 2.1.1.6; RXN18C3-60)
   enzyme: Catechol O-methyltransferase, encoded by Vocar.0001s0998

Genes (1): Vocar.0001s0998

Identifier: PWY18C3-23
Pathway class: Volatile Benzenoid Biosynthesis
Linked pathways: guaiacol -> phenylpropanoid volatiles glycoconjugation (tomato)
Expected taxonomic range: Eukaryota; Bacteria
Expected taxonomic range: Eukaryota; Bacteria
References: PMID 17717024, 19241574, 20456053, 22633806, 12644227, 19346240, 12952431, 20092321, 5012655, 7518088, 22103597, 24408651, 10482677, 3566281

Summary (from the reference record of this pathway):
Breeding programs for economical important crops have been mainly directed towards improving yield, shelf life, color and resistance against stress factors of biotic and abiotic nature [PMID 17717024].However, perfecting flavor has been proved to be much more difficult because of the large number of different compounds involved. For instance, the flavor of tomato is comprised of sugars, acids and more than 30 volatiles [PMID 19241574, 20456053, 22633806]. The volatile organic compound (VOC) guaiacol is one of the distinct aroma forming compounds which gives off an smoky bouquet [PMID 12644227] which has been labeled as a undesirable property for many fruits [PMID 19346240] (see also phenylpropanoid volatiles glycoconjugation (tomato) and for a summery superpathway of methylsalicylate metabolism). Nevertheless, guaiacol is contained in a number of processed food, for instance wine, coffee, tea and cocoa [PMID 10554288, 12952431, 20092321]. The methylation of catechol giving rise to guaiacol is catalyzed by a new class of O-methyltransferases characterized by its specificity for ortho-diphenolic substrates and inducibility by pathogens or elicitors [PMID 7518088]. It has been demonstrated in tomato species such as Solanum lycopersicum and Solanum pennellii that the catechol O-methyltransferase encoded by CTOMT1 exhibited a very high affinity towards catechol which was confirmed in both in vitro and in vivo experiments. Transgenic tomato plants which either overexpressed CTOMT1 or had the gene eliminated in knock-out plants showed a corresponding enhanced or significantly reduced production of guaiacol [PMID 22103597]. Tobacco (Nicotiana tabacum) contains three such ortho-diphenolic O-methyltransferases, i.e. OMT I, II, and III which have been shown to exhibit different substrate specificities. OMT I was shown to be involved in the lignin biosynthetic pathway whereas OMT II and III were pathogen-inducible [PMID 24408651] and shown to methylate catechol to form guaiacol [PMID 7518088]. OMT II and III are isoforms which appear to be encoded by the same gene but modified post-translationally which explains small molecular weight differences and digestibility by proteases [PMID 7518088]. The OMT gene encoding the catechol O-methyltransferase was identified through immuno-detection screening an expression library obtained from tobacco mosaic virus (TMV) infected Nicotiana tabacum leaves [PMID 7518088] with an purified antibody raised against OMT III [PMID 3566281]. A genomic DNA analysis of wild type tobacco species supports the notion that the catechol O-methyltransferase (OMT) from Nicotiana tabacum has been derived from predecessor genes in Nicotiana sylvestris and Nicotiana tomentosifromis [PMID 7518088]. Interestingly, the catechol O-methyltransferase encoded by OMT in Nicotiana tabacum also displayed a pronounced activity towards trans-caffeoyl-CoA forming feruloyl-CoA [PMID 10482677]. It has been reported previously that hydroxylated cinnamate derivatives are increasingly deposited into the cell wall as a barrier in response to pathogen attacks. These results would be in line with the reported enhanced expression of the gene following pathogenic infection or elicitor treatment [PMID 5012655, 24408651].
